Streptomycin biosynthesis - Nguyenibacter sp. L1
KEGG pathway ngu00521
Organism: Nguyenibacter sp. L1 (Prokaryotes > Bacteria > Alphaproteobacteria > Nguyenibacter)
Genes are placed on KEGG's reference pathway by orthology. The organism may not use every step.
Class: Metabolism > Biosynthesis of other secondary metabolites

dTDP-L-Rha biosynthesis, Glc-1P => dTDP-L-Rha (module M00793, complete in this genome)
1) D-Glucose 1-phosphate => dTDP-glucose. dTTP + D-Glucose 1-phosphate <=> Diphosphate + dTDP-glucose (R02328, EC 2.7.7.24). Catalysed by glucose-1-phosphate thymidylyltransferase: rfbA (QN315_07390).
2) dTDP-glucose => dTDP-4-oxo-6-deoxy-D-glucose. dTDP-glucose <=> dTDP-4-oxo-6-deoxy-D-glucose + H2O (R06513, EC 4.2.1.46). Catalysed by dTDP-glucose 4,6-dehydratase: rfbB (QN315_07385).
3) dTDP-4-oxo-6-deoxy-D-glucose <=> dTDP-4-dehydro-beta-L-rhamnose (R06514, EC 5.1.3.13). Catalysed by dTDP-4-dehydrorhamnose 3,5-epimerase: rfbC (QN315_07395).
4) dTDP-4-dehydro-beta-L-rhamnose => dTDP-L-rhamnose. dTDP-L-rhamnose + NADP+ <=> dTDP-4-dehydro-beta-L-rhamnose + NADPH + H+ (R02777, EC 1.1.1.133). Catalysed by dTDP-4-dehydrorhamnose reductase: rfbD (QN315_07400).

Further reactions
  D-Glucose 6-phosphate <=> 1D-myo-Inositol 3-phosphate (R07324, EC 5.5.1.4). Catalysed by myo-inositol-1-phosphate synthase: QN315_14795.
  1D-myo-Inositol 3-phosphate => myo-Inositol. 1D-myo-Inositol 3-phosphate + H2O <=> myo-Inositol + Orthophosphate (R01187, EC 3.1.3.25). Catalysed by myo-inositol-1(or 4)-monophosphatase: QN315_18985, QN315_12950.
  myo-Inositol => 2,4,6/3,5-Pentahydroxycyclohexanone. myo-Inositol + NAD+ <=> 2,4,6/3,5-Pentahydroxycyclohexanone + NADH + H+ (R01183, EC 1.1.1.18). Catalysed by myo-inositol 2-dehydrogenase / D-chiro-inositol 1-dehydrogenase: QN315_00780.
  D-Glucose => D-Glucose 6-phosphate. ATP + D-Glucose <=> ADP + D-Glucose 6-phosphate (R00299, EC 2.7.1.2). Catalysed by glucokinase: glk (QN315_19470).

Modules complete in this genome
  dTDP-L-Rha biosynthesis, Glc-1P => dTDP-L-Rha (M00793)
